NEFM: predicted functional interactions
Reactome functional interaction network. Organism: Homo sapiens.

- NEFM has a predicted functional interaction (classifier score) with NEFH (0.96), NEFL (0.94).